DTTP biosynthesis in Actinoplanes italicus

Class: Pyrimidine metabolism. Proteins placed by automatic annotation (unreviewed entries).

Member: thymidylate synthase (EC 2.1.1.45). Genes: thyA (CLV67_106220, A0A2T0KDT8)
  dUMP + (6R)-5,10-methylene-5,6,7,8-tetrahydrofolate = 7,8-dihydrofolate + dTMP [RHEA:12104]
